AMP biosynthesis via salvage pathway in Thalassococcus profundi

Class: Purine metabolism. Proteins placed by automatic annotation (unreviewed entries).

Sub-pathway: AMP from ADP
Step 1 of 1: adenylate kinase (EC 2.7.4.3). Genes: adk (DU478_12560, A0A369TM61), adk (DU478_09790, A0A369TMX6)
  AMP + ATP = 2 ADP [RHEA:12973]

Sub-pathway: AMP from adenine
Step 1 of 1: adenine phosphoribosyltransferase (EC 2.4.2.7). Genes: apt (DU478_14920, A0A369TJE8)
  AMP + diphosphate = 5-phospho-alpha-D-ribose 1-diphosphate + adenine [RHEA:16609]
